Chorismate biosynthesis in Sulfuriferula nivalis

Class: Metabolic intermediate biosynthesis. Proteins placed by automatic annotation (unreviewed entries).

Sub-pathway: chorismate from D-erythrose 4-phosphate and phosphoenolpyruvate
Step 2 of 7: 3-dehydroquinate synthase (EC 4.2.3.4). Genes: aroB (SFSGTM_30920, A0A809RNM9)
  7-phospho-2-dehydro-3-deoxy-D-arabino-heptonate = 3-dehydroquinate + phosphate [RHEA:21968]
Step 3 of 7: 3-dehydroquinate dehydratase (EC 4.2.1.10). Genes: aroQ (SFSGTM_31860, A0A809S5F4)
  3-dehydroquinate = 3-dehydroshikimate + H2O [RHEA:21096]
Step 4 of 7: shikimate dehydrogenase (NADP(+)) (EC 1.1.1.25). Genes: aroE (SFSGTM_01370, A0A809RCF1)
  shikimate + NADP(+) = 3-dehydroshikimate + NADPH + H(+) [RHEA:17737]
Step 5 of 7: shikimate kinase (EC 2.7.1.71). Genes: aroK (SFSGTM_26050, A0A809SF19)
  shikimate + ATP = 3-phosphoshikimate + ADP + H(+) [RHEA:13121]
Step 6 of 7: 3-phosphoshikimate 1-carboxyvinyltransferase (EC 2.5.1.19). Genes: aroA (SFSGTM_18610, A0A809S9C5)
  3-phosphoshikimate + phosphoenolpyruvate = 5-O-(1-carboxyvinyl)-3-phosphoshikimate + phosphate [RHEA:21256]
Step 7 of 7: chorismate synthase (EC 4.2.3.5). Genes: aroC (SFSGTM_09890, A0A809RN98)
  5-O-(1-carboxyvinyl)-3-phosphoshikimate = chorismate + phosphate [RHEA:21020]
